# Proteasome - Vulcanisaeta souniana
KEGG pathway vso03050
Organism: Vulcanisaeta souniana (Prokaryotes > Archaea > Thermoproteota > Vulcanisaeta)
The steps and any description are KEGG's general ones. This genome's genes are matched to them by orthology.
Only part of this genome's gene assignments is listed here.
Class: Genetic Information Processing > Folding, sorting and degradation

The proteasome is a protein-destroying apparatus involved in many essential cellular functions, such as regulation of cell cycle, cell differentiation, signal transduction pathways, antigen processing for appropriate immune responses, stress signaling, inflammatory responses, and apoptosis. It is capable of degrading a variety of cellular proteins in a rapid and timely fashion and most substrate proteins are modified by ubiquitin before their degradation by the proteasome. The proteasome is a large protein complex consisting of a proteolytic core called the 20S particle and ancillary factors that regulate its activity in various ways. The most common form is the 26S proteasome containing one 20S core particle and two 19S regulatory particles that enable the proteasome to degrade ubiquitinated proteins by an ATP-dependent mechanism. Another form is the immunoproteasome containing two 11S regulatory particles, PA28 alpha and PA28 beta, which are induced by interferon gamma under the conditions of intensified immune response. Other regulatory particles include PA28 gamma and PA200. Although PA28 gamma also belongs to a family of activators of the 20S proteasome, it is localized within the nucleus and forms a homoheptamer. PA28 gamma has been implicated in the regulation of cell cycle progression and apoptosis. PA200 has been identified as a large nuclear protein that stimulates proteasomal hydrolysis of peptides.

## Genes
Vsou_12530: proteasome subunit alpha [K03432; EC 3.4.25.1]
Vsou_07650: proteasome subunit beta [K03433; EC 3.4.25.1]
Vsou_20810: proteasome subunit beta [K03433; EC 3.4.25.1]
